Organism: Rothia dentocariosa ATCC 17931, genome GCF_000164695.2 (Actinomycetota); 4 of 10 orthologous groups of one pathway present.

- AcoB, Pyruvate/2-oxoglutarate/acetoin dehydrogenase complex, dehydrogenase (E1) component, beta subunit (COG0022; EC 1.2.4.1): HMPREF0733_RS02860 (WP_115333609.1, 321 aa), HMPREF0733_RS02950 (WP_013397901.1, 331 aa)
- AceF, Pyruvate/2-oxoglutarate dehydrogenase complex, dihydrolipoamide acyltransferase (E2) component (COG0508; EC 2.3.1.12): HMPREF0733_RS00030 (WP_013397370.1, 557 aa), HMPREF0733_RS00140 (WP_013397389.1, 1276 aa), HMPREF0733_RS02855 (WP_013397882.1, 217 aa), HMPREF0733_RS02945 (WP_013397900.1, 496 aa)
- AcoA, TPP-dependent pyruvate or acetoin dehydrogenase subunit alpha (COG1071; EC 1.2.4.1): HMPREF0733_RS02865 (WP_013397884.1, 348 aa), HMPREF0733_RS02955 (WP_013397902.1, 388 aa)
- AceE, Pyruvate dehydrogenase complex, dehydrogenase (E1) component (COG2609; EC 1.2.4.1): HMPREF0733_RS10355 (WP_041321816.1, 911 aa)
Not found in this genome: PorA (COG0674), PorB (COG1013), PorG (COG1014), PorD (COG1144), PflD (COG1882), PDC1 (COG3961)

Pathway or system: Pyruvate oxidation.
